Tryptophan metabolism - Streptomyces endophytica
KEGG pathway seng00380
Organism: Streptomyces endophytica (Prokaryotes > Bacteria > Actinomycetota > Streptomyces)
Derived from the reference map by orthology, which does not show that the pathway is active here.
Class: Metabolism > Amino acid metabolism

Reactions:
L-Tryptophan => L-Formylkynurenine. L-Tryptophan + Oxygen <=> L-Formylkynurenine (R00678, EC 1.13.11.11). Catalysed by tryptophan 2,3-dioxygenase: OJ254_10110.
3-Hydroxy-L-kynurenine => 3-Hydroxyanthranilate. 3-Hydroxy-L-kynurenine + H2O <=> 3-Hydroxyanthranilate + L-Alanine (R02668, EC 3.7.1.3). Catalysed by kynureninase: kynU (OJ254_10115).
3-Hydroxyanthranilate => Cinnavalininate. 2 3-Hydroxyanthranilate + 4 Oxygen <=> Cinnavalininate + 2 Superoxide + 2 Hydrogen peroxide + 2 H+ (R02670, EC 1.11.1.6). Catalysed by catalase: OJ254_03435, OJ254_29215.
Indole-3-acetaldehyde => Indole-3-acetate. Indole-3-acetaldehyde + NAD+ + H2O <=> Indole-3-acetate + NADH + H+ (R02678, EC 1.2.1.3). Catalysed by aldehyde dehydrogenase (NAD+): OJ254_04690, OJ254_16505, OJ254_19700.
(Indol-3-yl)acetamide => Indole-3-acetate. (Indol-3-yl)acetamide + H2O <=> Indole-3-acetate + Ammonia (R03096, EC 3.5.1.4). Catalysed by amidase: OJ254_00370, OJ254_28710.
L-Formylkynurenine => Formylanthranilate. L-Formylkynurenine + H2O <=> Formylanthranilate + L-Alanine (R03936, EC 3.7.1.3). Catalysed by kynureninase: kynU.
L-Kynurenine => Anthranilate. L-Kynurenine + H2O <=> Anthranilate + L-Alanine (R00987, EC 3.7.1.3). Catalysed by kynureninase: kynU.
2-Oxoadipate => Glutaryl-CoA. 2-Oxoadipate + CoA + NAD+ <=> Glutaryl-CoA + CO2 + NADH + H+ (R01933, EC 1.2.1.-). Catalysed by dihydrolipoyl dehydrogenase: lpdA (OJ254_17205).
Glutaryl-CoA => Crotonoyl-CoA. Glutaryl-CoA + Electron-transferring flavoprotein <=> Crotonoyl-CoA + Reduced electron-transferring flavoprotein + CO2 (R02488, EC 1.3.8.6). Catalysed by glutaryl-CoA dehydrogenase: OJ254_19385, OJ254_26785.
Crotonoyl-CoA => (S)-3-Hydroxybutanoyl-CoA. (S)-3-Hydroxybutanoyl-CoA <=> Crotonoyl-CoA + H2O (R03026, EC 4.2.1.17). Catalysed by enoyl-CoA hydratase: OJ254_02360; 3-hydroxyacyl-CoA dehydrogenase / enoyl-CoA hydratase / 3-hydroxybutyryl-CoA epimerase: OJ254_27565.
(S)-3-Hydroxybutanoyl-CoA => Acetoacetyl-CoA. (S)-3-Hydroxybutanoyl-CoA + NAD+ <=> Acetoacetyl-CoA + NADH + H+ (R01975, EC 1.1.1.35). Catalysed by 3-hydroxyacyl-CoA dehydrogenase / enoyl-CoA hydratase / 3-hydroxybutyryl-CoA epimerase: OJ254_27565.
Acetoacetyl-CoA => Acetyl-CoA. 2 Acetyl-CoA <=> CoA + Acetoacetyl-CoA (R00238, EC 2.3.1.9). Catalysed by acetyl-CoA C-acetyltransferase: OJ254_02650, OJ254_12925, OJ254_22310, OJ254_27570.
5-Hydroxyindoleacetaldehyde => 5-Hydroxyindoleacetate. 5-Hydroxyindoleacetaldehyde + NAD+ + H2O <=> 5-Hydroxyindoleacetate + H+ + NADH (R04903, EC 1.2.1.3). Catalysed by aldehyde dehydrogenase (NAD+): OJ254_04690, OJ254_16505, OJ254_19700.
